Glyoxylate and dicarboxylate metabolism in Bordetella hinzii F582
Subsystem of AGORA2 Bordetella hinzii F582, a genome-scale metabolic model of Bordetella hinzii F582, version 2.01. It holds 17 reactions and 30 genes.

1. (R)-3-Hydroxybutanoyl-CoA:NADP+ oxidoreductase (3HBCOAOX)
   (R)-3-hydroxybutanoyl-CoA(4-) + NADP+ <=> Acetoacetyl-CoA + H+ + NADPH  (cytosol)
   Genes: Bordetella_hinzii_F582__.RAST.CDS.2541 or Bordetella_hinzii_F582__.RAST.CDS.3179 or Bordetella_hinzii_F582__.RAST.CDS.4112
   MetaNetX MNXR11014

2. Formate Dehydrogenase (FDH), EC 1.2.1.2
   Formate + NAD+ => CO2 + NADH  (cytosol)
   Genes: (Bordetella_hinzii_F582__.RAST.CDS.4332 or Bordetella_hinzii_F582__.RAST.CDS.4331) or Bordetella_hinzii_F582__.RAST.CDS.4329 or Bordetella_hinzii_F582__.RAST.CDS.4330 or Bordetella_hinzii_F582__.RAST.CDS.1302
   Rhea 15988; KEGG R00519; MetaNetX MNXR99475

3. glu-L[c]:ferredoxin oxidoreductase (transaminating) (GLFRDO), EC 1.4.7.1
   Oxidized ferredoxin + 2 L-glutamate <=> 2-Oxoglutarate + Reduced ferredoxin + L-glutamine  (cytosol)
   Genes: Bordetella_hinzii_F582__.RAST.CDS.2857
   MetaNetX MNXR35431

4. Glyoxylate synthase, reversible (GLXS), EC 2.3.3.9
   CoA + H+ + L-malate <=> Acetyl-CoA + glyoxylate + H2O  (cytosol)
   Genes: Bordetella_hinzii_F582__.RAST.CDS.113
   MetaNetX MNXR3388

5. Glyoxylate Oxidase (GLXO1)
   glyoxylate + H2O + NAD+ => 2 H+ + NADH + oxalate(2-)  (cytosol)
   Genes: Bordetella_hinzii_F582__.RAST.CDS.4547 or Bordetella_hinzii_F582__.RAST.CDS.2232 or Bordetella_hinzii_F582__.RAST.CDS.2475 or Bordetella_hinzii_F582__.RAST.CDS.3632 or Bordetella_hinzii_F582__.RAST.CDS.457 or Bordetella_hinzii_F582__.RAST.CDS.2094 or Bordetella_hinzii_F582__.RAST.CDS.2273 or Bordetella_hinzii_F582__.RAST.CDS.2942 or Bordetella_hinzii_F582__.RAST.CDS.1998 or Bordetella_hinzii_F582__.RAST.CDS.1590
   MetaNetX MNXR100304

6. hydroxypyruvate isomerase (HPYRI), EC 5.3.1.22
   3-hydroxypyruvate <=> 2-Hydroxy-3-oxopropanoate  (cytosol)
   Genes: Bordetella_hinzii_F582__.RAST.CDS.3032
   MetaNetX MNXR3014

7. tartronate semialdehyde reductase irreversible (TRSAR)
   2-Hydroxy-3-oxopropanoate + H+ + NADH => D-glycerate + NAD+  (cytosol)
   Genes: Bordetella_hinzii_F582__.RAST.CDS.3945

8. tartronate semialdehyde reductase, NADP (TRSARry), EC 1.1.1.60
   2-Hydroxy-3-oxopropanoate + H+ + NADPH <=> D-glycerate + NADP+  (cytosol)
   Genes: Bordetella_hinzii_F582__.RAST.CDS.3945
   MetaNetX MNXR6034

9. Phosphoglycolate Phosphatase (PGLYCP), EC 3.1.3.18
   2-phosphonatoglycolate(3-) + H2O => glycolate + phosphate  (cytosol)
   Genes: Bordetella_hinzii_F582__.RAST.CDS.4314
   MetaNetX MNXR4193

10. Glycolate oxidase (GLYCTO1), EC 1.1.3.15
   glycolate + O2 => glyoxylate + Hydrogen peroxide  (cytosol)
   Genes: unknown gene and Bordetella_hinzii_F582__.RAST.CDS.2888
   Rhea 25314; KEGG R00475; MetaNetX MNXR100338

11. Glycolate oxidase (GLYCTO2), EC 1.1.3.15
   glycolate + Ubiquinone-8 => glyoxylate + Ubiquinol-8  (cytosol)
   Genes: Bordetella_hinzii_F582__.RAST.CDS.2886 and Bordetella_hinzii_F582__.RAST.CDS.2888 and Bordetella_hinzii_F582__.RAST.CDS.2887
   MetaNetX MNXR55600

12. Glycolate oxidase (GLYCTO3), EC 1.1.3.15
   glycolate + Menaquinone 8 => glyoxylate + Menaquinol 8  (cytosol)
   Genes: Bordetella_hinzii_F582__.RAST.CDS.2887 and Bordetella_hinzii_F582__.RAST.CDS.2888 and Bordetella_hinzii_F582__.RAST.CDS.2886
   MetaNetX MNXR69173

13. Glycolate oxidase (GLYCTO4), EC 1.1.3.15
   2-Demethylmenaquinone 8 + glycolate => 2-Demethylmenaquinol 8 + glyoxylate  (cytosol)
   Genes: Bordetella_hinzii_F582__.RAST.CDS.2888 and Bordetella_hinzii_F582__.RAST.CDS.2886 and Bordetella_hinzii_F582__.RAST.CDS.2887
   MetaNetX MNXR69174

14. (R,R)-tartrate carboxy-lyase (D-glycerate-forming), irreversible (TARCGLYLi)
   H+ + L-tartrate => CO2 + D-glycerate  (cytosol)
   Genes: (Bordetella_hinzii_F582__.RAST.CDS.2931 or Bordetella_hinzii_F582__.RAST.CDS.3756) and (Bordetella_hinzii_F582__.RAST.CDS.2931 or Bordetella_hinzii_F582__.RAST.CDS.3756)

15. L(+)-tartrate dehydratase (TARTD), EC 4.2.1.32
   L-tartrate => H2O + Oxaloacetate  (cytosol)
   Genes: Bordetella_hinzii_F582__.RAST.CDS.1683 or Bordetella_hinzii_F582__.RAST.CDS.1684
   MetaNetX MNXR8544

16. tartrate dehydrogenase (TARTRDH), EC 1.1.1.93
   NAD+ + L-tartrate <=> H+ + NADH + Oxaloglycolate  (cytosol)
   Genes: (Bordetella_hinzii_F582__.RAST.CDS.2931 or Bordetella_hinzii_F582__.RAST.CDS.3756) and (Bordetella_hinzii_F582__.RAST.CDS.3756 or Bordetella_hinzii_F582__.RAST.CDS.2931)
   MetaNetX MNXR93883

17. meso-Tartaric acid:NAD+ oxidoreductase (TARTRDH2), EC 1.1.1.93
   NAD+ + meso-Tartrate <=> H+ + NADH + Oxaloglycolate  (cytosol)
   Genes: (Bordetella_hinzii_F582__.RAST.CDS.2931 or Bordetella_hinzii_F582__.RAST.CDS.3756) and (Bordetella_hinzii_F582__.RAST.CDS.2931 or Bordetella_hinzii_F582__.RAST.CDS.3756)
   MetaNetX MNXR7120

Genes: Bordetella_hinzii_F582__.RAST.CDS.2541, Bordetella_hinzii_F582__.RAST.CDS.3179, Bordetella_hinzii_F582__.RAST.CDS.4112, Bordetella_hinzii_F582__.RAST.CDS.4332, Bordetella_hinzii_F582__.RAST.CDS.4331, Bordetella_hinzii_F582__.RAST.CDS.4329, Bordetella_hinzii_F582__.RAST.CDS.4330, Bordetella_hinzii_F582__.RAST.CDS.1302, Bordetella_hinzii_F582__.RAST.CDS.2857, Bordetella_hinzii_F582__.RAST.CDS.4547, Bordetella_hinzii_F582__.RAST.CDS.2232, Bordetella_hinzii_F582__.RAST.CDS.2475, Bordetella_hinzii_F582__.RAST.CDS.3632, Bordetella_hinzii_F582__.RAST.CDS.457, Bordetella_hinzii_F582__.RAST.CDS.2094, Bordetella_hinzii_F582__.RAST.CDS.2273, Bordetella_hinzii_F582__.RAST.CDS.2942, Bordetella_hinzii_F582__.RAST.CDS.1998, Bordetella_hinzii_F582__.RAST.CDS.1590, Bordetella_hinzii_F582__.RAST.CDS.113, Bordetella_hinzii_F582__.RAST.CDS.2888, Bordetella_hinzii_F582__.RAST.CDS.2886, Bordetella_hinzii_F582__.RAST.CDS.2887, Bordetella_hinzii_F582__.RAST.CDS.3032, Bordetella_hinzii_F582__.RAST.CDS.4314, Bordetella_hinzii_F582__.RAST.CDS.2931, Bordetella_hinzii_F582__.RAST.CDS.3756, Bordetella_hinzii_F582__.RAST.CDS.1683, Bordetella_hinzii_F582__.RAST.CDS.1684, Bordetella_hinzii_F582__.RAST.CDS.3945